Coenzyme F0 biosynthesis in Nitrosotalea sinensis

Class: Cofactor biosynthesis. Proteins placed by automatic annotation (unreviewed entries).

Member: 5-amino-6-(D-ribitylamino)uracil--L-tyrosine 4-hydroxyphenyl transferase (EC 2.5.1.147). Genes: cofH (NSIN_40175, A0A2H1EIK6)
  5-amino-6-(D-ribitylamino)uracil + L-tyrosine + S-adenosyl-L-methionine = 5-amino-5-(4-hydroxybenzyl)-6-(D-ribitylimino)-5,6-dihydrouracil + 2-iminoacetate + 5'-deoxyadenosine + L-methionine + H(+) [RHEA:55200]
Member: 7,8-didemethyl-8-hydroxy-5-deazariboflavin synthase (EC 4.3.1.32). Genes: cofG (NSIN_40174, A0A2H1EJ13)
  5-amino-5-(4-hydroxybenzyl)-6-(D-ribitylimino)-5,6-dihydrouracil + S-adenosyl-L-methionine = 7,8-didemethyl-8-hydroxy-5-deazariboflavin + 5'-deoxyadenosine + L-methionine + NH4(+) + H(+) [RHEA:55204]
